AGORA2 Brachyspira pilosicoli WesB: Flavonoid, isoflavonoid, and polyphenol metabolism
Organism: Brachyspira pilosicoli WesB
14 reactions and 9 genes.

1. S-Adenosyl-L-methionine:zymosterol C-methyltransferase
   S-Adenosyl-L-methionine + zymosterol <=> S-Adenosyl-L-homocysteine + Fecosterol + H+  (cytosol)
   Genes: WP_014933029.1 or WESB_RS06175

2. S-Adenosyl-L-methionine: Cycloartenol Methyltransferase
   S-Adenosyl-L-methionine + Cycloartenol <=> 24-Methylenecycloartanol + S-Adenosyl-L-homocysteine + H+  (cytosol)
   Genes: WP_014933029.1 or WESB_RS06175

3. Deoxylimonate A-ring-lactonohydrolase
   Deoxylimonate + H2O <=> Deoxylimononic acid D-ring-lactone + H+  (cytosol)
   Genes: WESB_RS06580 or WP_014933093.1

4. hydroxycinnamoyl-CoA:anthocyanidin 3,5-diglucoside 5-O-glucoside-6-O-hydroxycinnamoyltransferase
   Caffeoyl-CoA + Pelargonidin 3,5-di-beta-D-glucoside <=> CoA + H+ + Pelargonidin 3-glucoside 5-caffeoylglucoside  (cytosol)
   Genes: WESB_RS08365

5. hydroxycinnamoyl-CoA:anthocyanidin 3,5-diglucoside 5-O-glucoside-6-O-hydroxycinnamoyltransferase
   Caffeoyl-CoA + Delphinidin 3,5-diglucoside <=> CoA + Delphinidin 3-glucoside 5-caffoyl-glucoside + H+  (cytosol)
   Genes: WESB_RS08365

6. hydroxycinnamoyl-CoA:anthocyanidin 3,5-diglucoside 5-O-glucoside-6-O-hydroxycinnamoyltransferase
   4-coumaroyl-CoA(4-) + Pelargonidin 3,5-di-beta-D-glucoside <=> Pelargonidin 3-O-beta-D-glucoside 5-O-(6-coumaroyl-beta-D-glucoside) + CoA  (cytosol)
   Genes: WESB_RS08365

7. hydroxycinnamoyl-CoA:anthocyanidin 3,5-diglucoside 5-O-glucoside-6-O-hydroxycinnamoyltransferase
   4-coumaroyl-CoA(4-) + Delphinidin 3,5-diglucoside <=> Delphinidin 3-O-beta-D-glucoside 5-O-(6-coumaroyl-beta-D-glucoside) + CoA  (cytosol)
   Genes: WESB_RS08365

8. hydroxycinnamoyl-CoA:anthocyanidin 3,5-diglucoside 5-O-glucoside-6-O-hydroxycinnamoyltransferase
   Caffeoyl-CoA + Cyanin <=> Cyanidin 3-glucoside 5-caffeoylglucoside + CoA + H+  (cytosol)
   Genes: WESB_RS08365

9. hydroxycinnamoyl-CoA:anthocyanidin 3,5-diglucoside 5-O-glucoside-6-O-hydroxycinnamoyltransferase
   4-coumaroyl-CoA(4-) + Cyanin <=> Cyanidin 3-O-beta-D-glucoside 5-O-(6-coumaroyl-beta-D-glucoside) + CoA  (cytosol)
   Genes: WESB_RS08365

10. (R)-mandelate:NAD+ 2-oxidoreductase
   NAD+ + (R)-Mandelate <=> Benzoylformate + H+ + NADH  (cytosol)
   Genes: WP_013244111.1 or WESB_RS12950

11. (R)-(+)-Citronellal:NAD+ Oxidoreductase
   H2O + NAD+ + (R)-(+)-Citronellal <=> Citronellate + 2 H+ + NADH  (cytosol)
   Genes: WESB_RS12950 or WP_013244111.1

12. (S)-(-)-Citronellal:NAD+ Oxidoreductase
   H2O + NAD+ + (S)-3,7-Dimethyloct-6-enal <=> Citronellate + 2 H+ + NADH  (cytosol)
   Genes: WESB_RS12950 or WP_013244111.1

13. violaxanthin-neoxanthin isomerase (epoxide-opening)
   Violaxanthin <=> Neoxanthin  (cytosol)
   Genes: WP_014933872.1 or WESB_RS11525

14. violaxanthin-neoxanthin isomerase (epoxide-opening)
   9-cis-Neoxanthin <=> 9-cis-Violaxanthin  (cytosol)
   Genes: WP_014933872.1 or WESB_RS11525

Genes: WP_014933029.1, WESB_RS06175, WESB_RS06580, WP_014933093.1, WESB_RS08365, WP_013244111.1, WESB_RS12950, WP_014933872.1, WESB_RS11525